Pathway: Biosynthesis of siderophore group nonribosomal peptides - Thiorhodovibrio frisius
KEGG pathway tfri01053
Organism: Thiorhodovibrio frisius (Prokaryotes > Bacteria > other Gammaproteobacteria > Thiorhodovibrio)
Genes are placed on KEGG's reference pathway by orthology. The organism may not use every step.
Only part of this genome's gene assignments is listed here.
Class: Metabolism > Metabolism of terpenoids and polyketides

Reactions
  Chorismate <=> Isochorismate (R01717, EC 5.4.4.2). Catalysed by menaquinone-specific isochorismate synthase: menF (Thiofri_02987).
